1,6-anhydro-N-acetylmuramate degradation in Xenorhabdus poinarii G6

Class: Amino-sugar metabolism. Proteins placed by automatic annotation (unreviewed entries).

Member: anhydro-N-acetylmuramic acid kinase (EC 2.7.1.170). Genes: anmK (XPG1_1588, A0A068R274)
  1,6-anhydro-N-acetyl-beta-muramate + ATP + H2O = N-acetyl-D-muramate 6-phosphate + ADP + H(+) [RHEA:24952]
Member: N-acetylmuramic acid 6-phosphate etherase (EC 4.2.1.126). Genes: murQ (XPG1_3194, A0A068R9J2)
  N-acetyl-D-muramate 6-phosphate + H2O = N-acetyl-D-glucosamine 6-phosphate + (R)-lactate [RHEA:26410]
